UMP biosynthesis via de novo pathway in Sinocyclocheilus grahami

Class: Pyrimidine metabolism. Proteins placed by automatic annotation (unreviewed entries).

Sub-pathway: (S)-dihydroorotate from bicarbonate
Step 2 of 3: aspartate carbamoyltransferase (EC 2.1.3.2); carbamoyl-phosphate synthase (glutamine-hydrolyzing) (EC 6.3.5.5); dihydroorotase (EC 3.5.2.3); carbamoyl-phosphate synthase (ammonia) (EC 6.3.4.16); glutaminase (EC 3.5.1.2). Genes: cad (A0A672S9E1)
  carbamoyl phosphate + L-aspartate = N-carbamoyl-L-aspartate + phosphate + H(+) [RHEA:20013]
  hydrogencarbonate + L-glutamine + 2 ATP + H2O = carbamoyl phosphate + L-glutamate + 2 ADP + phosphate + 2 H(+) [RHEA:18633]
  (S)-dihydroorotate + H2O = N-carbamoyl-L-aspartate + H(+) [RHEA:24296]
  hydrogencarbonate + NH4(+) + 2 ATP = carbamoyl phosphate + 2 ADP + phosphate + 2 H(+) [RHEA:18029]
  L-glutamine + H2O = L-glutamate + NH4(+) [RHEA:15889]

Sub-pathway: orotate from (S)-dihydroorotate (quinone route)
Step 1 of 1: dihydroorotate dehydrogenase (quinone) (EC 1.3.5.2). Genes: dhodh (A0A672M408)
  (S)-dihydroorotate + a quinone = orotate + a quinol [RHEA:30187]

Not placed at a step:
Other members. Genes: umps (A0A672KL04)
